Pathway: Steroid biosynthesis - Ovis aries (sheep)
KEGG pathway oas00100
Organism: Ovis aries (sheep) (Eukaryotes > Animals > Mammals > Artiodactyla)
Projected from a reference pathway through KEGG orthologs, so not all of it need apply to this organism.
Class: Metabolism > Lipid metabolism

[Cholesterol biosynthesis, FPP => cholesterol (module M00101, complete in this genome)]
1. trans,trans-Farnesyl diphosphate => Presqualene diphosphate. 2 trans,trans-Farnesyl diphosphate <=> Diphosphate + Presqualene diphosphate (R00702, EC 2.5.1.21). Catalysed by farnesyl-diphosphate farnesyltransferase: FDFT1 (101119109).
2. Presqualene diphosphate => Squalene. Presqualene diphosphate + NADPH + H+ <=> Diphosphate + Squalene + NADP+ (R02872, EC 2.5.1.21). Catalysed by farnesyl-diphosphate farnesyltransferase: FDFT1.
3. Squalene => (S)-2,3-Epoxysqualene. Squalene + Oxygen + [Reduced NADPH---hemoprotein reductase] <=> (S)-2,3-Epoxysqualene + [Oxidized NADPH---hemoprotein reductase] + H2O (R02874, EC 1.14.14.17). Catalysed by squalene monooxygenase: SQLE (100125351).
4. (S)-2,3-Epoxysqualene <=> Lanosterol (R03199, EC 5.4.99.7). Catalysed by lanosterol synthase: LSS (101106995).
5. Lanosterol => 4,4-Dimethyl-5alpha-cholesta-8,14,24-trien-3beta-ol. Lanosterol + 3 [Reduced NADPH---hemoprotein reductase] + 3 Oxygen <=> 4,4-Dimethyl-5alpha-cholesta-8,14,24-trien-3beta-ol + Formate + 3 [Oxidized NADPH---hemoprotein reductase] + 4 H2O (R05640, EC 1.14.14.154). Catalysed by sterol 14alpha-demethylase: 101113583.
6. 4,4-Dimethyl-5alpha-cholesta-8,14,24-trien-3beta-ol => 14-Demethyllanosterol. 14-Demethyllanosterol + NADP+ <=> 4,4-Dimethyl-5alpha-cholesta-8,14,24-trien-3beta-ol + NADPH + H+ (R05639, EC 1.3.1.70). Catalysed by Delta14-sterol reductase: TM7SF2 (100037702); Delta14-sterol reductase (lamin-B receptor): LBR (101110348).
7. 14-Demethyllanosterol => 4alpha-Methylzymosterol-4-carboxylate. 14-Demethyllanosterol + 6 Ferrocytochrome b5 + 3 Oxygen + 6 H+ <=> 4alpha-Methylzymosterol-4-carboxylate + 6 Ferricytochrome b5 + 4 H2O (R07509, EC 1.14.18.9). Catalysed by methylsterol monooxygenase: MSMO1 (101121628), 105613287.
8. 4alpha-Methylzymosterol-4-carboxylate => 3-Keto-4-methylzymosterol. 4alpha-Methylzymosterol-4-carboxylate + NADP+ <=> 3-Keto-4-methylzymosterol + NADPH + H+ + CO2 (R07494, EC 1.1.1.170). Catalysed by sterol-4alpha-carboxylate 3-dehydrogenase (decarboxylating): NSDHL (101112792).
9. 3-Keto-4-methylzymosterol => 4alpha-Methylzymosterol. 3-Keto-4-methylzymosterol + NADPH + H+ <=> 4alpha-Methylzymosterol + NADP+ (R07495, EC 1.1.1.270). Catalysed by 17beta-estradiol 17-dehydrogenase / 3beta-hydroxysteroid 3-dehydrogenase: HSD17B7 (101110013).
10. 4alpha-Methylzymosterol => 4alpha-Carboxy-5alpha-cholesta-8,24-dien-3beta-ol. 4alpha-Methylzymosterol + 6 Ferrocytochrome b5 + 3 Oxygen + 6 H+ <=> 4alpha-Carboxy-5alpha-cholesta-8,24-dien-3beta-ol + 6 Ferricytochrome b5 + 4 H2O (R12403, EC 1.14.18.9). Catalysed by methylsterol monooxygenase: MSMO1, 105613287.
11. 4alpha-Carboxy-5alpha-cholesta-8,24-dien-3beta-ol => Zymosterone. 4alpha-Carboxy-5alpha-cholesta-8,24-dien-3beta-ol + NADP+ <=> Zymosterone + NADPH + H+ + CO2 (R12404, EC 1.1.1.170). Catalysed by sterol-4alpha-carboxylate 3-dehydrogenase (decarboxylating): NSDHL.
12. Zymosterone => Zymosterol. Zymosterone + NADPH + H+ <=> Zymosterol + NADP+ (R12405, EC 1.1.1.270). Catalysed by 17beta-estradiol 17-dehydrogenase / 3beta-hydroxysteroid 3-dehydrogenase: HSD17B7.
13. Zymosterol <=> 5alpha-Cholest-8-en-3beta-ol. Zymosterol + NADPH + H+ <=> 5alpha-Cholest-8-en-3beta-ol + NADP+ (R07498, EC 1.3.1.72). Catalysed by Delta24-sterol reductase: DHCR24 (101123162).
14. 5alpha-Cholest-8-en-3beta-ol => Lathosterol. Lathosterol <=> 5alpha-Cholest-8-en-3beta-ol (R03353, EC 5.3.3.5). Catalysed by cholestenol Delta-isomerase: EBP (101112029), 101102976.
15. Lathosterol => 7-Dehydrocholesterol. Lathosterol + 2 Ferrocytochrome b5 + Oxygen + 2 H+ <=> 7-Dehydrocholesterol + 2 Ferricytochrome b5 + 2 H2O (R07215, EC 1.14.19.20). Catalysed by Delta7-sterol 5-desaturase: 101109313, SC5D (101117697).
16. 7-Dehydrocholesterol => Cholesterol. Cholesterol + NAD+ <=> 7-Dehydrocholesterol + NADH + H+ (R01451, EC 1.3.1.21). Catalysed by 7-dehydrocholesterol reductase: DHCR7 (101118320). Alternatively: Cholesterol + NADP+ <=> 7-Dehydrocholesterol + NADPH + H+ (R01456, EC 1.3.1.21). Catalysed by 7-dehydrocholesterol reductase: DHCR7.

[Cholecalciferol biosynthesis (module M00103, complete in this genome)]
1. 7-Dehydrocholesterol => Vitamin D3. 7-Dehydrocholesterol + hn <=> Vitamin D3 (R03311). Non-enzymatic.
2. Vitamin D3 => Calcidiol. Calcidiol + [Oxidized NADPH---hemoprotein reductase] + H2O <=> Vitamin D3 + [Reduced NADPH---hemoprotein reductase] + Oxygen (R03611, EC 1.14.14.24). Catalysed by vitamin D 25-hydroxylase: 101117786.
3. Calcidiol => Calcitriol. Calcidiol + 2 Reduced adrenal ferredoxin + 2 H+ + Oxygen <=> Calcitriol + Oxidized adrenal ferredoxin + H2O (R03610, EC 1.14.15.18). Catalysed by calcidiol 1-monooxygenase (25-hydroxyvitamin D3 1alpha-hydroxylase): 101116039.

[Further reactions]
  Obtusifoliol => 4alpha-Methyl-5alpha-ergosta-8,14,24(28)-trien-3beta-ol. Obtusifoliol + 3 [Reduced NADPH---hemoprotein reductase] + 3 Oxygen <=> 4alpha-Methyl-5alpha-ergosta-8,14,24(28)-trien-3beta-ol + Formate + 3 [Oxidized NADPH---hemoprotein reductase] + 4 H2O (R05731, EC 1.14.14.154). Catalysed by sterol 14alpha-demethylase: 101113583.
  4alpha-Methyl-5alpha-ergosta-8,14,24(28)-trien-3beta-ol => 4alpha-Methylfecosterol. 4alpha-Methyl-5alpha-ergosta-8,14,24(28)-trien-3beta-ol + NADPH + H+ <=> 4alpha-Methylfecosterol + NADP+ (R07483, EC 1.3.1.70). Catalysed by Delta14-sterol reductase: TM7SF2.
  4alpha-Methylfecosterol <=> 24-Methylenelophenol (R07484, EC 5.3.3.5). Catalysed by cholestenol Delta-isomerase: EBP, 101102976.
  Delta7-Avenasterol => 5-Dehydroavenasterol. Delta7-Avenasterol + 2 Ferrocytochrome b5 + Oxygen + 2 H+ <=> 5-Dehydroavenasterol + 2 Ferricytochrome b5 + 2 H2O (R07486, EC 1.14.19.20). Catalysed by Delta7-sterol 5-desaturase: 101109313, SC5D.
  5-Dehydroavenasterol <=> Isofucosterol (R07487, EC 1.3.1.21). Catalysed by 7-dehydrocholesterol reductase: DHCR7.
  Isofucosterol => beta-Sitosterol. Isofucosterol + NADPH + H+ <=> beta-Sitosterol + NADP+ (R07488, EC 1.3.1.-). Catalysed by Delta24-sterol reductase: DHCR24.
  Episterol => 5-Dehydroepisterol. Episterol + 2 Ferrocytochrome b5 + Oxygen + 2 H+ <=> 5-Dehydroepisterol + 2 Ferricytochrome b5 + 2 H2O (R07491, EC 1.14.19.20). Catalysed by Delta7-sterol 5-desaturase: 101109313, SC5D.
  5-Dehydroepisterol <=> 24-Methylenecholesterol (R07492, EC 1.3.1.21). Catalysed by 7-dehydrocholesterol reductase: DHCR7.
  24-Methylenecholesterol => Campesterol. 24-Methylenecholesterol + NADPH + H+ <=> Campesterol + NADP+ (R07493, EC 1.3.1.-). Catalysed by Delta24-sterol reductase: DHCR24.
  Episterol => 5,7,24(28)-Ergostatrienol. Episterol + 2 Ferrocytochrome b5 + Oxygen + 2 H+ <=> 5,7,24(28)-Ergostatrienol + 2 Ferricytochrome b5 + 2 H2O (R07505). Catalysed by Delta7-sterol 5-desaturase: 101109313, SC5D.
  24-Methylenecholesterol => 24-epi-Campesterol. 24-Methylenecholesterol + NADPH + H+ <=> 24-epi-Campesterol + NADP+ (R11096, EC 1.3.1.-). Catalysed by Delta24-sterol reductase: DHCR24.
  Lanosterol <=> 24,25-Dihydrolanosterol. Lanosterol + NADPH + H+ <=> 24,25-Dihydrolanosterol + NADP+ (R03689, EC 1.3.1.72). Catalysed by Delta24-sterol reductase: DHCR24.
  Lanosterol => 4,4-Dimethyl-5alpha-cholesta-8,14,24-trien-3beta-ol. Lanosterol + 6 Reduced ferredoxin + 6 H+ + 3 Oxygen <=> 4,4-Dimethyl-5alpha-cholesta-8,14,24-trien-3beta-ol + Formate + 6 Oxidized ferredoxin + 4 H2O (R12323, EC 1.14.15.36). Catalysed by sterol 14alpha-demethylase: 101113583.
  14-Demethyllanosterol <=> 4,4-Dimethyl-5alpha-cholesta-8-en-3beta-ol. 14-Demethyllanosterol + NADPH + H+ <=> 4,4-Dimethyl-5alpha-cholesta-8-en-3beta-ol + NADP+ (R07499, EC 1.3.1.72). Catalysed by Delta24-sterol reductase: DHCR24.
  Zymosterol <=> 5alpha-Cholesta-7,24-dien-3beta-ol (R04804, EC 5.3.3.5). Catalysed by cholestenol Delta-isomerase: EBP, 101102976.
  7-Dehydrodesmosterol <=> 7-Dehydrocholesterol. 7-Dehydrodesmosterol + NADPH + H+ <=> 7-Dehydrocholesterol + NADP+ (R07507, EC 1.3.1.72). Catalysed by Delta24-sterol reductase: DHCR24.
  Lathosterol <=> 5alpha-Cholesta-7,24-dien-3beta-ol. Lathosterol + NADP+ <=> 5alpha-Cholesta-7,24-dien-3beta-ol + NADPH + H+ (R05703, EC 1.3.1.72). Catalysed by Delta24-sterol reductase: DHCR24.
  Cholesterol <=> Desmosterol. Cholesterol + NADP+ <=> Desmosterol + H+ + NADPH (R01457, EC 1.3.1.72). Catalysed by Delta24-sterol reductase: DHCR24.
  Cholesterol <=> Cholesterol ester. Acyl-CoA + Cholesterol <=> CoA + Cholesterol ester (R01461, EC 2.3.1.26). Catalysed by sterol O-acyltransferase: SOAT1 (101121363), SOAT2 (101107179).
  Cholesterol ester => Cholesterol. Cholesterol ester + H2O <=> Cholesterol + Fatty acid (R01462, EC 3.1.1.13). Catalysed by lysosomal acid lipase/cholesteryl ester hydrolase: LIPA (100145859); bile salt-stimulated lipase: CEL (101112299).
  Calcidiol => Secalciferol. Calcidiol + 2 Reduced adrenal ferredoxin + 2 H+ + Oxygen <=> Secalciferol + 2 Oxidized adrenal ferredoxin + H2O (R09516, EC 1.14.15.16). Catalysed by vitamin D3 24-hydroxylase: CYP24 (100170323).
  Calcitriol => Calcitetrol. Calcitriol + 2 Reduced adrenal ferredoxin + 2 H+ + Oxygen <=> Calcitetrol + 2 Oxidized adrenal ferredoxin + H2O (R09515, EC 1.14.15.16). Catalysed by vitamin D3 24-hydroxylase: CYP24.

[Compounds on the reference map, across all species]
Cholesterol; trans,trans-Farnesyl diphosphate; Squalene; (S)-2,3-Epoxysqualene; 7-Dehydrocholesterol; Lathosterol; Calcidiol; Calcitriol; Ergosterol; Lanosterol; beta-Sitosterol; Campesterol; Desmosterol; Cycloartenol; Obtusifoliol; Cycloeucalenol; Cholesterol ester; Presqualene diphosphate; 5alpha-Cholest-8-en-3beta-ol; Fecosterol; 4alpha-Methylzymosterol; 7-Dehydrodesmosterol; 14-Demethyllanosterol; 24,25-Dihydrolanosterol; Zymosterol; 5alpha-Cholesta-7,24-dien-3beta-ol; Ergosta-5,7,22,24(28)-tetraen-3beta-ol; Vitamin D2; Stigmasterol; Vitamin D3; Secalciferol; Brassicasterol; Isofucosterol; 24-Methylidenecycloartanol; 4,4-Dimethyl-5alpha-cholesta-8,14,24-trien-3beta-ol; 4alpha-Methyl-5alpha-ergosta-8,14,24(28)-trien-3beta-ol; 24-Methylenelophenol; 24-Ethylidenelophenol; 4alpha-Methylfecosterol; Episterol; 5-Dehydroepisterol; 24-Methylenecholesterol; Delta7-Avenasterol; 5-Dehydroavenasterol; 4alpha-Methylzymosterol-4-carboxylate; 3-Keto-4-methylzymosterol; 4,4-Dimethyl-5alpha-cholesta-8-en-3beta-ol; Calcitetrol; 24-epi-Campesterol; 4alpha-Carboxy-5alpha-cholesta-8,24-dien-3beta-ol; 3beta-Hydroxy-4beta,14alpha-dimethyl-9beta,19-cyclo-5alpha-ergost-24(24(1))-en-4alpha-carboxylate; 3beta-Hydroxyergosta-7,24(24(1))-dien-4alpha-carboxylate; 4alpha-Carboxy-stigmasta-7,24(24(1))-dien-3beta-ol; Cycloeucalenone; Episterone; Avenastenone; Zymosterone

[Modules complete in this genome]
  Cholecalciferol biosynthesis (M00103)
  Cholesterol biosynthesis, FPP => cholesterol (M00101)

[Related pathways]
  Primary bile acid biosynthesis; Steroid hormone biosynthesis; Terpenoid backbone biosynthesis

[References]
  Koshiba K and Kamiya Y. [Atarasii Syokubutuhorumon no Kagaku] (In Japanese) Koudansya saientific:199-138 (2002)
  Morikawa T et al. Cytochrome P450 CYP710A encodes the sterol C-22 desaturase in Arabidopsis and tomato. Plant Cell 18:1008-22 (2006) doi:10.1105/tpc.105.036012
  Lange BM and Ghassemian M. Genome organization in Arabidopsis thaliana: a survey for genes involved in isoprenoid and chlorophyll metabolism. Plant Mol Biol 51:925-48 (2003) doi:10.1023/A:1023005504702
